Glycine, serine and threonine metabolism - Janibacter melonis
KEGG pathway jme00260
Organism: Janibacter melonis (Prokaryotes > Bacteria > Actinomycetota > Janibacter)
Genes are placed on KEGG's reference pathway by orthology. The organism may not use every step.
Class: Metabolism > Amino acid metabolism

Threonine biosynthesis, aspartate => homoserine => threonine (module M00018, complete in this genome):
(1) L-Aspartate => 4-Phospho-L-aspartate. ATP + L-Aspartate <=> ADP + 4-Phospho-L-aspartate (R00480, EC 2.7.2.4). Catalysed by aspartate kinase: EEW87_002185.
(2) 4-Phospho-L-aspartate => L-Aspartate 4-semialdehyde. L-Aspartate 4-semialdehyde + Orthophosphate + NADP+ <=> 4-Phospho-L-aspartate + NADPH + H+ (R02291, EC 1.2.1.11). Catalysed by aspartate-semialdehyde dehydrogenase: EEW87_002190, EEW87_005785.
(3) L-Aspartate 4-semialdehyde <=> L-Homoserine. L-Homoserine + NAD+ <=> L-Aspartate 4-semialdehyde + NADH + H+ (R01773, EC 1.1.1.3). Catalysed by homoserine dehydrogenase: EEW87_010675. Alternatively: L-Homoserine + NADP+ <=> L-Aspartate 4-semialdehyde + NADPH + H+ (R01775, EC 1.1.1.3). Catalysed by homoserine dehydrogenase: EEW87_010675.
(4) L-Homoserine => O-Phospho-L-homoserine. ATP + L-Homoserine <=> ADP + O-Phospho-L-homoserine (R01771, EC 2.7.1.39). Catalysed by homoserine kinase: thrB (EEW87_010665).
(5) O-Phospho-L-homoserine => L-Threonine. O-Phospho-L-homoserine + H2O <=> L-Threonine + Orthophosphate (R01466, EC 4.2.3.1). Catalysed by threonine synthase: EEW87_010670.

Serine biosynthesis, glycerate-3P => serine (module M00020, complete in this genome):
(1) 3-Phospho-D-glycerate <=> 3-Phosphonooxypyruvate. 3-Phospho-D-glycerate + NAD+ <=> 3-Phosphonooxypyruvate + NADH + H+ (R01513, EC 1.1.1.95). Catalysed by D-3-phosphoglycerate dehydrogenase / 2-oxoglutarate reductase: serA (EEW87_003310).
(2) 3-Phosphonooxypyruvate <=> O-Phospho-L-serine. O-Phospho-L-serine + 2-Oxoglutarate <=> 3-Phosphonooxypyruvate + L-Glutamate (R04173, EC 2.6.1.52). Catalysed by phosphoserine aminotransferase: EEW87_013070.
(3) O-Phospho-L-serine => L-Serine. O-Phospho-L-serine + H2O <=> L-Serine + Orthophosphate (R00582, EC 3.1.3.3). Catalysed by phosphoserine phosphatase: serB (EEW87_007200).

Betaine biosynthesis, choline => betaine (module M00555, complete in this genome):
(1) Choline => Betaine aldehyde. Choline + Acceptor <=> Betaine aldehyde + Reduced acceptor (R01025, EC 1.1.99.1). Catalysed by choline dehydrogenase: betA (EEW87_015780).
(2) Betaine aldehyde => Betaine. Betaine aldehyde + NAD+ + H2O <=> Betaine + NADH + 2 H+ (R02565, EC 1.2.1.8). Catalysed by betaine-aldehyde dehydrogenase: EEW87_009300, EEW87_009730, EEW87_015785. Alternatively: Betaine aldehyde + NADP+ + H2O <=> Betaine + NADPH + 2 H+ (R02566, EC 1.2.1.8). Catalysed by betaine-aldehyde dehydrogenase: EEW87_009300, EEW87_009730, EEW87_015785.

Glycine cleavage system (module M00621, complete in this genome):
(1) Glycine + Lipoylprotein <=> [Protein]-S8-aminomethyldihydrolipoyllysine + CO2 (R03425, EC 1.4.4.2). Catalysed by glycine cleavage system P protein (glycine dehydrogenase): gcvP (EEW87_007635).
(2) [Protein]-S8-aminomethyldihydrolipoyllysine + Tetrahydrofolate <=> Dihydrolipoylprotein + 5,10-Methylenetetrahydrofolate + Ammonia (R04125, EC 2.1.2.10). Catalysed by glycine cleavage system T protein (aminomethyltransferase): gcvT (EEW87_008705).
(3) Dihydrolipoylprotein => Lipoylprotein. Dihydrolipoylprotein + NAD+ <=> Lipoylprotein + NADH + H+ (R03815, EC 1.8.1.4). Catalysed by dihydrolipoyl dehydrogenase: lpdA (EEW87_005245), lpdA (EEW87_008715).
(4) From the substrate of step 2: Glycine + Tetrahydrofolate => Ammonia + 5,10-Methylenetetrahydrofolate. Glycine + Tetrahydrofolate + NAD+ <=> 5,10-Methylenetetrahydrofolate + Ammonia + CO2 + NADH + H+ (R01221, EC 1.4.1.27). Catalysed by glycine cleavage system P protein (glycine dehydrogenase): gcvP; dihydrolipoyl dehydrogenase: lpdA; glycine cleavage system T protein (aminomethyltransferase): gcvT; glycine cleavage system H protein: gcvH (EEW87_007660).

Further reactions:
- Glycine <=> L-Serine. 5,10-Methylenetetrahydrofolate + Glycine + H2O <=> Tetrahydrofolate + L-Serine (R00945, EC 2.1.2.1). Catalysed by glycine hydroxymethyltransferase: EEW87_010610.
- L-Serine => Pyruvate. L-Serine <=> Pyruvate + Ammonia (R00220, EC 4.3.1.17, 4.3.1.19). Catalysed by L-serine dehydratase: EEW87_009215; threonine dehydratase: ilvA (EEW87_001110).
- L-Serine + L-Homocysteine => L-Cystathionine. L-Serine + L-Homocysteine <=> L-Cystathionine + H2O (R01290, EC 4.2.1.22). Catalysed by cystathionine beta-synthase: EEW87_003105.
- L-Threonine <=> Glycine. L-Threonine <=> Glycine + Acetaldehyde (R00751, EC 4.1.2.48). Catalysed by threonine aldolase: EEW87_009685.
- Glycine <=> L-2-Amino-3-oxobutanoic acid. Acetyl-CoA + Glycine <=> CoA + L-2-Amino-3-oxobutanoic acid (R00371, EC 2.3.1.29). Catalysed by glycine C-acetyltransferase: EEW87_007590.
- Glycine <=> L-Allothreonine. L-Allothreonine <=> Glycine + Acetaldehyde (R06171, EC 4.1.2.48). Catalysed by threonine aldolase: EEW87_009685.
- L-Threonine => 2-Oxobutanoate. L-Threonine <=> 2-Oxobutanoate + Ammonia (R00996, EC 4.3.1.19). Catalysed by threonine dehydratase: ilvA.
- L-Threonine => L-2-Amino-3-oxobutanoic acid. L-Threonine + NAD+ <=> L-2-Amino-3-oxobutanoic acid + NADH + H+ (R01465, EC 1.1.1.103). Catalysed by threonine 3-dehydrogenase: EEW87_007585.
- L-Serine => L-Cysteine. L-Serine + Hydrogen sulfide <=> L-Cysteine + H2O (R00891, EC 4.2.1.22). Catalysed by cystathionine beta-synthase: EEW87_003105.
- L-Serine => L-Tryptophan. L-Serine + Indoleglycerol phosphate <=> L-Tryptophan + D-Glyceraldehyde 3-phosphate + H2O (R02722, EC 4.2.1.20). Catalysed by tryptophan synthase alpha chain: EEW87_006690; tryptophan synthase beta chain: trpB (EEW87_006685).
- D-Glycerate => 2-Phospho-D-glycerate. D-Glycerate + ATP <=> 2-Phospho-D-glycerate + ADP (R08572, EC 2.7.1.165). Catalysed by glycerate 2-kinase: EEW87_004760, EEW87_008665.
- 2-Phospho-D-glycerate <=> 3-Phospho-D-glycerate (R01518, EC 5.4.2.11). Catalysed by 2,3-bisphosphoglycerate-dependent phosphoglycerate mutase: EEW87_013520; 2,3-bisphosphoglycerate-dependent phosphoglycerate mutase: EEW87_009490.

Modules complete in this genome:
- Serine biosynthesis, glycerate-3P => serine (M00020)
- Threonine biosynthesis, aspartate => homoserine => threonine (M00018)
- Betaine biosynthesis, choline => betaine (M00555)
- Glycine cleavage system (M00621)
